Pyridoxine 5'-phosphate biosynthesis in Ulvibacter litoralis

Class: Cofactor biosynthesis. Proteins placed by automatic annotation (unreviewed entries).

Sub-pathway: pyridoxine 5'-phosphate from D-erythrose 4-phosphate
Step 3 of 5: phosphoserine transaminase (EC 2.6.1.52). Genes: serC (SAMN05421855_102430, A0A1G7F9W1)
  4-(phosphooxy)-L-threonine + 2-oxoglutarate = (R)-3-hydroxy-2-oxo-4-phosphooxybutanoate + L-glutamate [RHEA:16573]
  O-phospho-L-serine + 2-oxoglutarate = 3-phosphooxypyruvate + L-glutamate [RHEA:14329]
Step 5 of 5: pyridoxine 5'-phosphate synthase (EC 2.6.99.2). Genes: pdxJ (SAMN05421855_10921, A0A1G7J7N5)
  3-amino-2-oxopropyl phosphate + 1-deoxy-D-xylulose 5-phosphate = pyridoxine 5'-phosphate + phosphate + 2 H2O + H(+) [RHEA:15265]
